MapMan bin: Cell cycle organisation > DNA replication > telomere replication > telomerase ribonucleoprotein complex > associated component POT
Species: Lonicera japonica
Database: MapMan bin assignment (PLAZA 5.0)
Identifier: 13.2.5.1.2
Parent bin: Cell cycle organisation > DNA replication > telomere replication > telomerase ribonucleoprotein complex

Genes assigned to this bin (1):
- Lj5C158G4
